One subsystem of AGORA2 Collinsella aerofaciens ERR2230145, a genome-scale metabolic model of Collinsella aerofaciens ERR2230145, version 2.01: 24 reactions and 10 genes.

1. Cobinamide adenyltransferase, EC 2.5.1.17
   ATP + Cobinamide + H+ <-> Adenosyl cobinamide + triphosphate(5-)  (cytosol)
   Genes: ERR2230145.contigs.RAST.CDS.1977

2. Adenosyl cobinamide kinase, EC 2.7.1.156
   Adenosyl cobinamide + ATP -> Adenosyl cobinamide phosphate + ADP + H+  (cytosol)
   Genes: ERR2230145.contigs.RAST.CDS.1971

3. Adenosyl cobinamide phosphate guanyltransferase, EC 2.7.1.156
   Adenosyl cobinamide phosphate + GTP + H+ -> Adenosine-GDP-cobinamide + Diphosphate  (cytosol)
   Genes: ERR2230145.contigs.RAST.CDS.1971

4. Adenosylcobalamin 5-phosphate synthase, EC 3.1.3.73
   Adenosine-GDP-cobinamide + N1-(alpha-D-ribosyl)-5,6-dimethylbenzimidazole -> Adenosylcobalamin + GMP + H+  (cytosol)
   Genes: ERR2230145.contigs.RAST.CDS.1972

5. Adenosyl cobinamide kinase (GTP), EC 2.7.1.156
   Adenosyl cobinamide + GTP -> Adenosyl cobinamide phosphate + GDP + H+  (cytosol)
   Genes: ERR2230145.contigs.RAST.CDS.1971

6. precorrin-8X methylmutase, EC 5.4.1.2
   cobalt-precorrin 8 <-> Cobyrinate  (cytosol)
   Genes: ERR2230145.contigs.RAST.CDS.1978

7. Oxygen Independent coproporphyrinogen-III oxidase, EC 1.3.99.22
   2 S-Adenosyl-L-methionine + Coproporphyrinogen III -> 2 CO2 + 2 5-Deoxyadenosine + 2 L-methionine + Protoporphyrinogen IX  (cytosol)

8. protoporphyrinogen oxidase (anaerobic), EC 1.3.3.4
   3 Fumarate + Protoporphyrinogen IX -> Protoporphyrin + 3 Succinate  (cytosol)

9. cob(I)yrinic acid a,c-diamide adenosyltransferase, EC 2.5.1.17
   ATP + Cob(I)yrinate a,c diamide + H+ -> Adenosyl cobyrinate diamide + triphosphate(5-)  (cytosol)
   Genes: ERR2230145.contigs.RAST.CDS.1977

10. adenosylcobyric acid synthase (glutamine-hydrolysing), EC 6.3.5.10
   Adenosyl cobyrinate diamide + 4 ATP + 4 L-glutamine + 4 H2O -> adenosyl-cobyric acid + 4 ADP + 4 L-glutamate + 4 H+ + 4 phosphate  (cytosol)
   Genes: ERR2230145.contigs.RAST.CDS.1976

11. adenosylcobinamide-phosphate synthase, EC 6.3.1.10
   adenosyl-cobyric acid + 1-Aminopropan-2-ol + ATP -> Adenosyl cobinamide + ADP + H+ + phosphate  (cytosol)
   Genes: ERR2230145.contigs.RAST.CDS.1974

12. adenosylcobinamide-phosphate synthase, EC 6.3.1.10
   adenosyl-cobyric acid + D-1-Aminopropan-2-ol O-phosphate + ATP -> Adenosyl cobinamide phosphate + ADP + H+ + phosphate  (cytosol)
   Genes: ERR2230145.contigs.RAST.CDS.1974

13. precorrin-3B C17-methyltransferase, EC 2.1.1.131
   S-Adenosyl-L-methionine + Precorrin 3B -> S-Adenosyl-L-homocysteine + 3 H+ + Precorrin 4  (cytosol)
   Genes: ERR2230145.contigs.RAST.CDS.1967

14. precorrin-4 C11-methyltransferase, EC 2.1.1.133
   S-Adenosyl-L-methionine + Precorrin 4 -> S-Adenosyl-L-homocysteine + H+ + Precorrin 5  (cytosol)
   Genes: ERR2230145.contigs.RAST.CDS.1963

15. precorrin-8X methylmutase, EC 5.4.1.2
   H+ + Precorrin 8 -> Hydrogenobyrinate  (cytosol)
   Genes: ERR2230145.contigs.RAST.CDS.1978

16. alpha-ribazole 5-phosphate phosphatase, EC 3.1.3.-
   N1-(5-Phospho-alpha-D-ribosyl)-5,6-dimethylbenzimidazole + H2O -> phosphate + N1-(alpha-D-ribosyl)-5,6-dimethylbenzimidazole  (cytosol)

17. uroporphyrinogen methyltransferase, EC 2.1.1.107
   2 S-Adenosyl-L-methionine + Uroporphyrinogen III -> 2 S-Adenosyl-L-homocysteine + dihydrosirohydrochlorin + H+  (cytosol)

18. precorrin-2 C20-methyltransferase, EC 2.1.1.130
   S-Adenosyl-L-methionine + dihydrosirohydrochlorin -> S-Adenosyl-L-homocysteine + H+ + Precorrin 3 A  (cytosol)
   Genes: ERR2230145.contigs.RAST.CDS.1965

19. sirohydrochlorin dehydrogenase (NAD), EC 1.3.1.76, 2.1.1.107
   dihydrosirohydrochlorin + NAD+ -> H+ + NADH + sirohydrochlorin  (cytosol)

20. sirohydrochlorin cobaltochelatase, irreversible, EC 4.99.1.3
   Co2+ + sirohydrochlorin -> cobalt-precorrin 2 + H+  (cytosol)
   Genes: ERR2230145.contigs.RAST.CDS.1961

21. precorrin-2 C20-methyltransferase, EC 2.1.1.130
   S-Adenosyl-L-methionine + cobalt-precorrin 2 -> S-Adenosyl-L-homocysteine + cobalt-precorrin 3 + H+  (cytosol)
   Genes: ERR2230145.contigs.RAST.CDS.1965

22. precorrin-3B C17-methyltransferase, EC 2.1.1.131
   S-Adenosyl-L-methionine + cobalt-precorrin 3 -> S-Adenosyl-L-homocysteine + cobalt-precorrin 4  (cytosol)
   Genes: ERR2230145.contigs.RAST.CDS.1967

23. precorrin-4 C11-methyltransferase, EC 2.1.1.133
   S-Adenosyl-L-methionine + cobalt-precorrin 4 -> S-Adenosyl-L-homocysteine + cobalt-precorrin 5 + H+  (cytosol)
   Genes: ERR2230145.contigs.RAST.CDS.1963

24. sirohydrochlorin ferrochelatase, EC 2.1.1.107, 1.3.1.76, 4.99.1.4
   Fe2+ + sirohydrochlorin -> 3 H+ + Siroheme  (cytosol)

Subsystem: Vitamin B12 metabolism